One subsystem of EMBL GEMs Sphingopyxis indica DS15, a genome-scale metabolic model of Sphingopyxis indica DS15: 4 reactions and 5 genes.
The model file names no subsystems; reactions are grouped by the subsystem or pathway that their identifiers have in BiGG, VMH, KEGG or MetaCyc, so a group may be only a fragment of its pathway.

- Dihydroxyacetone phosphate => Methylglyoxal + Phosphate in the cytosol. Methylglyoxal synthase (EC 4.2.3.3), spontaneous (no gene).
- H+ + Methylglyoxal + Nicotinamide adenine dinucleotide phosphate - reduced => Acetol + Nicotinamide adenine dinucleotide phosphate in the cytosol. Aldose reductase (methylglyoxal) (EC 1.1.1.-), encoded by WP_089215480.1 or WP_089217407.1.
- Reduced glutathione + Methylglyoxal => (R)-S-Lactoylglutathione in the cytosol. Lactoylglutathione lyase (EC 4.4.1.5), encoded by WP_089214347.1 or WP_089216335.1.
- H2O + (R)-S-Lactoylglutathione => Reduced glutathione + H+ + D-Lactate in the cytosol. Hydroxyacylglutathione hydrolase (EC 3.1.2.6), encoded by WP_054725930.1.

Genes: WP_089215480.1, WP_089217407.1, WP_054725930.1, WP_089214347.1, WP_089216335.1

Subsystem: Methylglyoxal Metabolism